# Protein homeostasis > proteolysis > serine-type peptidase activities

Organism: Vanilla planifolia
Source: MapMan bin assignment (PLAZA 5.0)

Protein homeostasis > proteolysis > serine-type peptidase activities > S8-class protease (subtilisin) families (23):
HPP92_003577, HPP92_019119, HPP92_020685, HPP92_027537, HPP92_024835, HPP92_019122, HPP92_007776, HPP92_003117, HPP92_012199, HPP92_007348, HPP92_028262, HPP92_020522, HPP92_017758, HPP92_011358, HPP92_015834, HPP92_020508, HPP92_000126, HPP92_026969, HPP92_011359, HPP92_016220, HPP92_014346, HPP92_025486, HPP92_003938

Protein homeostasis > proteolysis > serine-type peptidase activities > S9-class plastidial glutamyl peptidase (CGEP) (1):
HPP92_008950

Protein homeostasis > proteolysis > serine-type peptidase activities > S10-class serine carboxypeptidase (SCPL) (30):
- HPP92_015828
- HPP92_001046
- HPP92_017172
- HPP92_013347
- HPP92_003686
- HPP92_009850
- HPP92_015751
- HPP92_003611
- HPP92_013344
- HPP92_020788
- HPP92_017257
- HPP92_022823
- HPP92_009938
- HPP92_008503
- HPP92_018447
- HPP92_003363
- HPP92_004063
- HPP92_010347
- HPP92_003684
- HPP92_009852
- HPP92_014400
- HPP92_007309
- HPP92_006753
- HPP92_015827
- HPP92_017942
- HPP92_027252
- HPP92_007711
- HPP92_027898
- HPP92_023031
- HPP92_009851

Protein homeostasis > proteolysis > serine-type peptidase activities > S1-class protease (Deg) (11):
- HPP92_001293
- HPP92_004549
- HPP92_013058
- HPP92_015669
- HPP92_015999
- HPP92_016057
- HPP92_018296
- HPP92_024321
- HPP92_025315
- HPP92_025316
- HPP92_027889

Protein homeostasis > proteolysis > serine-type peptidase activities > S16-class protease (LON) (7):
HPP92_007934, HPP92_017243, HPP92_017244, HPP92_021256, HPP92_022971, HPP92_025427, HPP92_027566

Protein homeostasis > proteolysis > serine-type peptidase activities > S49-class plastidial protease (SppA) (1):
HPP92_017961

Protein homeostasis > proteolysis > serine-type peptidase activities > S54-class protease (RBL)) (16):
- HPP92_000665
- HPP92_001027
- HPP92_001799
- HPP92_012759
- HPP92_013566
- HPP92_014675
- HPP92_015038
- HPP92_015101
- HPP92_017665
- HPP92_018980
- HPP92_019191
- HPP92_019201
- HPP92_019423
- HPP92_019442
- HPP92_022369
- HPP92_026923

Protein homeostasis > proteolysis > serine-type peptidase activities > S28-class serine carboxypeptidase (5):
- HPP92_012458
- HPP92_020998
- HPP92_007813
- HPP92_012502
- HPP92_001851

Protein homeostasis > proteolysis > serine-type peptidase activities > mitochondrion Clp-type protease complex (7):
HPP92_003718, HPP92_009840, HPP92_009837, HPP92_003576, HPP92_003719, HPP92_009195, HPP92_009194

Protein homeostasis > proteolysis > serine-type peptidase activities > chloroplast Clp-type protease complex (17):
- HPP92_027194
- HPP92_024270
- HPP92_014952
- HPP92_024414
- HPP92_012278
- HPP92_016568
- HPP92_014977
- HPP92_021714
- HPP92_001281
- HPP92_000356
- HPP92_016288
- HPP92_016307
- HPP92_003171
- HPP92_020665
- HPP92_021689
- HPP92_012964
- HPP92_013710

Identifier: 19.4.2
Parent bin: Protein homeostasis > proteolysis
Child terms with annotated genes: Protein homeostasis > proteolysis > serine-type peptidase activities > S8-class protease (subtilisin) families (23); Protein homeostasis > proteolysis > serine-type peptidase activities > S9-class plastidial glutamyl peptidase (CGEP) (1); Protein homeostasis > proteolysis > serine-type peptidase activities > S10-class serine carboxypeptidase (SCPL) (30); Protein homeostasis > proteolysis > serine-type peptidase activities > S1-class protease (Deg) (11); Protein homeostasis > proteolysis > serine-type peptidase activities > S16-class protease (LON) (7); Protein homeostasis > proteolysis > serine-type peptidase activities > S49-class plastidial protease (SppA) (1); Protein homeostasis > proteolysis > serine-type peptidase activities > S54-class protease (RBL)) (16); Protein homeostasis > proteolysis > serine-type peptidase activities > S28-class serine carboxypeptidase (5); Protein homeostasis > proteolysis > serine-type peptidase activities > mitochondrion Clp-type protease complex (7); Protein homeostasis > proteolysis > serine-type peptidase activities > chloroplast Clp-type protease complex (17)
